Pathway: Insect hormone biosynthesis - Temnothorax longispinosus
KEGG pathway tln00981
Organism: Temnothorax longispinosus (Eukaryotes > Animals > Insects > Hymenoptera)
Derived from the reference map by orthology, which does not show that the pathway is active here.
Only part of this genome's gene assignments is listed here.
Class: Metabolism > Metabolism of terpenoids and polyketides

Molting hormone biosynthesis, insects, 2,22,25-trideoxyecdysone => ecdysone => 20-hydroxyecdysone (module M01013, complete in this genome)
1) 2,22,25-Trideoxyecdysone <=> 2,22-Dideoxyecdysone (R08133, EC 1.14.-.-). Catalysed by ecdysteroid 25-hydroxylase: Phtm (139813551).
2) 2,22-Dideoxyecdysone => 2-Deoxyecdysone. 2,22-Dideoxyecdysone + Oxygen + 2 Reduced adrenal ferredoxin + 2 H+ <=> 2-Deoxyecdysone + 2 Oxidized adrenal ferredoxin + H2O (R08134, EC 1.14.15.44). Catalysed by 3-dehydro-2,22-dideoxyecdysone 22-hydroxylase: Dib (139816605).
3) 2-Deoxyecdysone <=> Ecdysone (R08135, EC 1.14.-.-). Catalysed by ecdysteroid 2-hydroxylase: Sad (139819438).
4) Ecdysone => 20-Hydroxyecdysone. Ecdysone + Reduced acceptor + Oxygen <=> 20-Hydroxyecdysone + Acceptor + H2O (R02374, EC 1.14.99.22). Catalysed by ecdysone 20-monooxygenase: Shd (139821929).

Further reactions
- trans,trans-Farnesyl diphosphate => (2E,6E)-Farnesol. trans,trans-Farnesyl diphosphate + 2 H2O <=> (2E,6E)-Farnesol + 2 Orthophosphate (R08144, EC 3.1.3.-). Catalysed by farnesyl diphosphate phosphatase: 139820459.
- (2E,6E)-Farnesol => 2-trans,6-trans-Farnesal. (2E,6E)-Farnesol + NADP+ <=> 2-trans,6-trans-Farnesal + NADPH + H+ (R03264, EC 1.1.1.216). Catalysed by NADP+-dependent farnesol dehydrogenase: 139814063.
- 2-trans,6-trans-Farnesal => Farnesoic acid. 2-trans,6-trans-Farnesal + NAD+ + H2O <=> Farnesoic acid + NADH + H+ (R08146, EC 1.2.1.3). Catalysed by aldehyde dehydrogenase (NAD+): 139810902, Aldh (139814083).
- Juvenile hormone III acid => (10S)-Juvenile hormone III acid diol. Juvenile hormone III acid + H2O <=> (10S)-Juvenile hormone III acid diol (R08152). Catalysed by juvenile hormone epoxide hydrolase: 139819757, 139821000.
- Juvenile hormone III => (10S)-Juvenile hormone III diol. Juvenile hormone III + H2O <=> (10S)-Juvenile hormone III diol (R08153). Catalysed by juvenile hormone epoxide hydrolase: 139819757, 139821000.
- 20-Hydroxyecdysone <=> 20,26-Dihydroxyecdysone (R08143, EC 1.14.-.-). Catalysed by 26-hydroxylase: Cyp18a1 (139813110).
- Cholesterol => 7-Dehydrocholesterol. Cholesterol + Oxygen + NADH + H+ <=> 7-Dehydrocholesterol + NAD+ + 2 H2O (R11007, EC 1.14.19.21). Catalysed by cholesterol 7-desaturase: Nvd (139815931).
- 7-Dehydrocholesterol <=> 14alpha-Hydroxy-5beta-cholest-7-ene-3,6-dione (R08132). Catalysed by cytochrome P450 family 307 subfamily A: 139814258.
- 14alpha-Hydroxy-5beta-cholest-7-ene-3,6-dione <=> 2,22-Dideoxy-3-dehydroecdysone (R08136, EC 1.14.-.-). Catalysed by ecdysteroid 25-hydroxylase: Phtm.
- 2,22-Dideoxy-3-dehydroecdysone => 3-Dehydro-2-deoxyecdysone. 2,22-Dideoxy-3-dehydroecdysone + Oxygen + 2 Reduced adrenal ferredoxin + 2 H+ <=> 3-Dehydro-2-deoxyecdysone + 2 Oxidized adrenal ferredoxin + H2O (R08138, EC 1.14.15.44). Catalysed by 3-dehydro-2,22-dideoxyecdysone 22-hydroxylase: Dib.
- 3-Dehydro-2-deoxyecdysone <=> 3-Dehydroecdysone (R08139, EC 1.14.-.-). Catalysed by ecdysteroid 2-hydroxylase: Sad.
- Cholesterol => 7-Dehydrocholesterol. Cholesterol + Oxygen + NADPH + H+ <=> 7-Dehydrocholesterol + NADP+ + 2 H2O (R11008, EC 1.14.19.21). Catalysed by cholesterol 7-desaturase: Nvd.

Modules complete in this genome
- Molting hormone biosynthesis, insects, 2,22,25-trideoxyecdysone => ecdysone => 20-hydroxyecdysone (M01013)
- Juvenile hormone biosynthesis, insects, farnesyl-PP => juvenile hormone III (M01047)
